OMERI06G06320 targets (part 3 of 5)
Oryza meridionalis, PlantRegMap

Method: promoter scan with the factor's binding motif, no further support

Genes with the motif in their promoter, continued:
OMERI04G03570, OMERI04G03640, OMERI04G03650, OMERI04G03680, OMERI04G03730, OMERI04G03770, OMERI04G03780, OMERI04G03850, OMERI04G03930, OMERI04G03960, OMERI04G04020, OMERI04G04060, OMERI04G04070, OMERI04G04170, OMERI04G04230, OMERI04G04240, OMERI04G04360, OMERI04G04370, OMERI04G04410, OMERI04G04420, OMERI04G04440, OMERI04G04450, OMERI04G04580, OMERI04G04600, OMERI04G04620,
OMERI04G04700, OMERI04G04730, OMERI04G04750, OMERI04G04790, OMERI04G04840, OMERI04G04870, OMERI04G04900, OMERI04G04910, OMERI04G04920, OMERI04G04940, OMERI04G04960, OMERI04G04980, OMERI04G04990, OMERI04G05000, OMERI04G05020, OMERI04G05100, OMERI04G05190, OMERI04G05260, OMERI04G05280, OMERI04G05330, OMERI04G05370, OMERI04G05430, OMERI04G05450, OMERI04G05490, OMERI04G05500,
OMERI04G05550, OMERI04G05560, OMERI04G05620, OMERI04G05630, OMERI04G05640, OMERI04G05660, OMERI04G05680, OMERI04G05720, OMERI04G05730, OMERI04G05740, OMERI04G05760, OMERI04G05780, OMERI04G05790, OMERI04G05800, OMERI04G05850, OMERI04G06000, OMERI04G06020, OMERI04G06030, OMERI04G06100, OMERI04G06120, OMERI04G06140, OMERI04G06190, OMERI04G06210, OMERI04G06220, OMERI04G06230,
OMERI04G06240, OMERI04G06270, OMERI04G06300, OMERI04G06370, OMERI04G06500, OMERI04G06550, OMERI04G06580, OMERI04G06670, OMERI04G06700, OMERI04G06710, OMERI04G06720, OMERI04G06740, OMERI04G06880, OMERI04G06910, OMERI04G06970, OMERI04G07010, OMERI04G07060, OMERI04G07090, OMERI04G07110, OMERI04G07120, OMERI04G07130, OMERI04G07140, OMERI04G07160, OMERI04G07170, OMERI04G07180,
OMERI04G07190, OMERI04G07220, OMERI04G07280, OMERI04G07290, OMERI04G07300, OMERI04G07310, OMERI04G07320, OMERI04G07370, OMERI04G07390, OMERI04G07420, OMERI04G07440, OMERI04G07490, OMERI04G07500, OMERI04G07560, OMERI04G07640, OMERI04G07670, OMERI04G07680, OMERI04G07690, OMERI04G07700, OMERI04G07710, OMERI04G07720, OMERI04G07790, OMERI04G07820, OMERI04G07840, OMERI04G07850,
OMERI04G07860, OMERI04G07870, OMERI04G07910, OMERI04G07920, OMERI04G07930, OMERI04G07960, OMERI04G07980, OMERI04G07990, OMERI04G08050, OMERI04G08100, OMERI04G08130, OMERI04G08170, OMERI04G08240, OMERI04G08340, OMERI04G08360, OMERI04G08460, OMERI04G08520, OMERI04G08600, OMERI04G08740, OMERI04G08760, OMERI04G08770, OMERI04G08830, OMERI04G08860, OMERI04G08880, OMERI04G08890,
OMERI04G08900, OMERI04G08910, OMERI04G08920, OMERI04G08930, OMERI04G08940, OMERI04G08960, OMERI04G09030, OMERI04G09070, OMERI04G09090, OMERI04G09150, OMERI04G09180, OMERI04G09210, OMERI04G09230, OMERI04G09260, OMERI04G09270, OMERI04G09290, OMERI04G09300, OMERI04G09340, OMERI04G09370, OMERI04G09390, OMERI04G09420, OMERI04G09430, OMERI04G09450, OMERI04G09510, OMERI04G09530,
OMERI04G09550, OMERI04G09580, OMERI04G09600, OMERI04G09620, OMERI04G09640, OMERI04G09670, OMERI04G09680, OMERI04G09690, OMERI04G09700, OMERI04G09770, OMERI04G09780, OMERI04G09810, OMERI04G09840, OMERI04G09900, OMERI04G09940, OMERI04G10040, OMERI04G10050, OMERI04G10060, OMERI04G10070, OMERI04G10170, OMERI04G10200, OMERI04G10240, OMERI04G10310, OMERI04G10360, OMERI04G10370,
OMERI04G10420, OMERI04G10530, OMERI04G10540, OMERI04G10560, OMERI04G10580, OMERI04G10660, OMERI04G10680, OMERI04G10690, OMERI04G10750, OMERI04G10810, OMERI04G10830, OMERI04G10900, OMERI04G10910, OMERI04G10920, OMERI04G10930, OMERI04G10970, OMERI04G11010, OMERI04G11040, OMERI04G11050, OMERI04G11060, OMERI04G11140, OMERI04G11170, OMERI04G11190, OMERI04G11200, OMERI04G11230,
OMERI04G11250, OMERI04G11280, OMERI04G11410, OMERI04G11440, OMERI04G11460, OMERI04G11470, OMERI04G11520, OMERI04G11530, OMERI04G11560, OMERI04G11570, OMERI04G11590, OMERI04G11730, OMERI04G11760, OMERI04G11770, OMERI04G11780, OMERI04G11790, OMERI04G11860, OMERI04G11880, OMERI04G11910, OMERI04G11940, OMERI04G11950, OMERI04G11970, OMERI04G11990, OMERI04G12000, OMERI04G12010,
OMERI04G12020, OMERI04G12040, OMERI04G12060, OMERI04G12110, OMERI04G12140, OMERI04G12170, OMERI04G12270, OMERI04G12300, OMERI04G12320, OMERI04G12330, OMERI04G12350, OMERI04G12360, OMERI04G12390, OMERI04G12430, OMERI04G12440, OMERI04G12460, OMERI04G12470, OMERI04G12570, OMERI04G12680, OMERI04G12720, OMERI04G12740, OMERI04G12750, OMERI04G12770, OMERI04G12780, OMERI04G12870,
OMERI04G12890, OMERI04G12900, OMERI04G12950, OMERI04G12960, OMERI04G13020, OMERI04G13070, OMERI04G13170, OMERI04G13200, OMERI04G13210, OMERI04G13300, OMERI04G13330, OMERI04G13350, OMERI04G13410, OMERI04G13420, OMERI04G13470, OMERI04G13510, OMERI04G13540, OMERI04G13590, OMERI04G13600, OMERI04G13630, OMERI04G13680, OMERI04G13690, OMERI04G13720, OMERI04G13760, OMERI04G13780,
OMERI04G13870, OMERI04G13880, OMERI04G13990, OMERI04G14070, OMERI04G14090, OMERI04G14110, OMERI04G14120, OMERI04G14140, OMERI04G14150, OMERI04G14170, OMERI04G14210, OMERI04G14240, OMERI04G14250, OMERI04G14330, OMERI04G14350, OMERI04G14380, OMERI04G14390, OMERI04G14400, OMERI04G14440, OMERI04G14500, OMERI04G14510, OMERI04G14540, OMERI04G14570, OMERI04G14660, OMERI04G14730,
OMERI04G14740, OMERI04G14830, OMERI04G14860, OMERI04G14870, OMERI04G14890, OMERI04G14970, OMERI04G14980, OMERI04G15000, OMERI04G15010, OMERI04G15070, OMERI04G15170, OMERI04G15200, OMERI04G15220, OMERI04G15230, OMERI04G15260, OMERI04G15280, OMERI04G15340, OMERI04G15350, OMERI04G15380, OMERI04G15390, OMERI04G15400, OMERI04G15410, OMERI04G15430, OMERI04G15440, OMERI04G15450,
OMERI04G15460, OMERI04G15480, OMERI04G15500, OMERI04G15530, OMERI04G15540, OMERI04G15610, OMERI04G15620, OMERI04G15630, OMERI04G15640, OMERI04G15650, OMERI04G15660, OMERI04G15690, OMERI04G15720, OMERI04G15740, OMERI04G15760, OMERI04G15770, OMERI04G15780, OMERI04G15790, OMERI04G15820, OMERI04G15910, OMERI04G15920, OMERI04G16010, OMERI04G16060, OMERI04G16070, OMERI04G16080,
OMERI04G16090, OMERI04G16160, OMERI04G16190, OMERI04G16210, OMERI04G16250, OMERI04G16280, OMERI04G16310, OMERI04G16390, OMERI04G16410, OMERI04G16420, OMERI04G16430, OMERI04G16450, OMERI04G16490, OMERI04G16560, OMERI04G16590, OMERI04G16600, OMERI04G16670, OMERI04G16750, OMERI04G16790, OMERI04G16830, OMERI04G16940, OMERI04G16960, OMERI04G17020, OMERI04G17060, OMERI04G17070,
OMERI04G17090, OMERI04G17100, OMERI04G17120, OMERI04G17130, OMERI04G17140, OMERI04G17170, OMERI04G17190, OMERI04G17230, OMERI04G17240, OMERI04G17260, OMERI04G17290, OMERI04G17360, OMERI04G17370, OMERI04G17390, OMERI04G17400, OMERI04G17460, OMERI04G17490, OMERI04G17530, OMERI04G17610, OMERI04G17620, OMERI04G17630, OMERI04G17670, OMERI04G17680, OMERI04G17690, OMERI04G17830,
OMERI04G17860, OMERI04G17910, OMERI04G18060, OMERI04G18080, OMERI04G18200, OMERI04G18240, OMERI04G18290, OMERI04G18340, OMERI04G18390, OMERI04G18430, OMERI04G18440, OMERI04G18470, OMERI04G18570, OMERI04G18580, OMERI04G18600, OMERI04G18690, OMERI04G18750, OMERI04G18760, OMERI04G18800, OMERI04G18830, OMERI04G18870, OMERI04G18880, OMERI04G18970, OMERI04G19000, OMERI04G19020,
OMERI04G19030, OMERI04G19090, OMERI04G19130, OMERI04G19150, OMERI04G19220, OMERI04G19280, OMERI04G19330, OMERI04G19340, OMERI04G19440, OMERI04G19450, OMERI04G19460, OMERI04G19510, OMERI04G19520, OMERI04G19530, OMERI04G19540, OMERI04G19570, OMERI04G19600, OMERI04G19640, OMERI04G19750, OMERI04G19770, OMERI04G19880, OMERI04G19890, OMERI04G19920, OMERI04G20000, OMERI04G20060,
OMERI04G20120, OMERI04G20230, OMERI04G20240, OMERI04G20250, OMERI04G20280, OMERI04G20300, OMERI04G20340, OMERI04G20360, OMERI04G20410, OMERI04G20450, OMERI04G20640, OMERI04G20660, OMERI04G20670, OMERI04G20710, OMERI04G20730, OMERI04G20790, OMERI04G20800, OMERI04G20850, OMERI04G20860, OMERI04G20940, OMERI04G20960, OMERI04G21000, OMERI04G21020, OMERI04G21040, OMERI04G21050,
OMERI04G21070, OMERI04G21130, OMERI04G21170, OMERI04G21190, OMERI04G21200, OMERI04G21230, OMERI04G21370, OMERI04G21380, OMERI04G21410, OMERI04G21460, OMERI04G21480, OMERI04G21500, OMERI04G21510, OMERI04G21520, OMERI04G21540, OMERI04G21560, OMERI04G21580, OMERI04G21590, OMERI04G21630, OMERI04G21670, OMERI04G21690, OMERI04G21730, OMERI04G21740, OMERI04G21760, OMERI04G21790,
OMERI04G21820, OMERI04G21850, OMERI04G21880, OMERI04G21910, OMERI04G21950, OMERI04G21990, OMERI04G22000, OMERI04G22010, OMERI04G22020, OMERI04G22060, OMERI04G22110, OMERI04G22120, OMERI04G22130, OMERI04G22170, OMERI04G22190, OMERI04G22240, OMERI04G22290, OMERI04G22340, OMERI04G22380, OMERI04G22440, OMERI04G22460, OMERI04G22550, OMERI04G22570, OMERI04G22610, OMERI04G22620,
OMERI04G22650, OMERI04G22700, OMERI04G22710, OMERI04G22720, OMERI04G22750, OMERI04G22870, OMERI04G22890, OMERI04G22920, OMERI04G22930, OMERI04G22940, OMERI04G22950, OMERI04G22970, OMERI04G22990, OMERI04G23020, OMERI04G23030, OMERI04G23060, OMERI04G23110, OMERI04G23140, OMERI04G23160, OMERI04G23240, OMERI04G23280, OMERI04G23290, OMERI04G23340, OMERI04G23450, OMERI04G23460,
OMERI04G23490, OMERI04G23530, OMERI04G23600, OMERI04G23610, OMERI04G23660, OMERI04G23670, OMERI04G23760, OMERI04G23770, OMERI04G23800, OMERI04G23810, OMERI04G23830, OMERI04G23870, OMERI04G23910, OMERI04G23940, OMERI04G23950, OMERI04G24060, OMERI04G24070, OMERI04G24100, OMERI04G24130, OMERI04G24180, OMERI04G24220, OMERI04G24270, OMERI04G24310, OMERI04G24410, OMERI04G24440,
OMERI04G24470, OMERI04G24480, OMERI04G24540, OMERI04G24550, OMERI04G24560, OMERI04G24650, OMERI04G24710, OMERI04G24730, OMERI04G24750, OMERI04G24760, OMERI04G24770, OMERI04G24780, OMERI04G24910, OMERI04G24950, OMERI04G24980, OMERI04G25010, OMERI04G25020, OMERI04G25270, OMERI04G25290, OMERI04G25310, OMERI04G25340, OMERI04G25360, OMERI04G25380, OMERI04G25430, OMERI04G25470,
OMERI04G25480, OMERI04G25490, OMERI04G25500, OMERI04G25570, OMERI04G25640, OMERI04G25850, OMERI04G25950, OMERI04G25970, OMERI04G26080, OMERI04G26100, OMERI04G26120, OMERI04G26130, OMERI04G26140, OMERI04G26150, OMERI04G26180, OMERI04G26200, OMERI04G26210, OMERI04G26230, OMERI04G26260, OMERI05G00030, OMERI05G00040, OMERI05G00100, OMERI05G00130, OMERI05G00160, OMERI05G00170,
OMERI05G00220, OMERI05G00290, OMERI05G00330, OMERI05G00390, OMERI05G00420, OMERI05G00460, OMERI05G00490, OMERI05G00500, OMERI05G00540, OMERI05G00590, OMERI05G00640, OMERI05G00750, OMERI05G00770, OMERI05G00790, OMERI05G00800, OMERI05G00810, OMERI05G00820, OMERI05G00830, OMERI05G00890, OMERI05G00920, OMERI05G00960, OMERI05G00980, OMERI05G01060, OMERI05G01090, OMERI05G01100,
OMERI05G01150, OMERI05G01170, OMERI05G01200, OMERI05G01260, OMERI05G01270, OMERI05G01280, OMERI05G01290, OMERI05G01300, OMERI05G01320, OMERI05G01340, OMERI05G01350, OMERI05G01360, OMERI05G01370, OMERI05G01460, OMERI05G01480, OMERI05G01500, OMERI05G01610, OMERI05G01640, OMERI05G01670, OMERI05G01680, OMERI05G01710, OMERI05G01730, OMERI05G01740, OMERI05G01770, OMERI05G01780,
OMERI05G01800, OMERI05G01860, OMERI05G01900, OMERI05G01940, OMERI05G01950, OMERI05G01980, OMERI05G02020, OMERI05G02030, OMERI05G02040, OMERI05G02050, OMERI05G02080, OMERI05G02170, OMERI05G02230, OMERI05G02280, OMERI05G02310, OMERI05G02340, OMERI05G02350, OMERI05G02430, OMERI05G02510, OMERI05G02550, OMERI05G02580, OMERI05G02590, OMERI05G02640, OMERI05G02660, OMERI05G02710,
OMERI05G02740, OMERI05G02750, OMERI05G02800, OMERI05G02810, OMERI05G02870, OMERI05G02920, OMERI05G02990, OMERI05G03000, OMERI05G03010, OMERI05G03020, OMERI05G03070, OMERI05G03080, OMERI05G03150, OMERI05G03160, OMERI05G03180, OMERI05G03190, OMERI05G03200, OMERI05G03220, OMERI05G03230, OMERI05G03320, OMERI05G03350, OMERI05G03360, OMERI05G03390, OMERI05G03430, OMERI05G03480,
OMERI05G03500, OMERI05G03520, OMERI05G03530, OMERI05G03550, OMERI05G03560, OMERI05G03570, OMERI05G03590, OMERI05G03620, OMERI05G03640, OMERI05G03650, OMERI05G03670, OMERI05G03680, OMERI05G03690, OMERI05G03730, OMERI05G03790, OMERI05G03850, OMERI05G03860, OMERI05G03880, OMERI05G03900, OMERI05G03920, OMERI05G03930, OMERI05G03970, OMERI05G03980, OMERI05G03990, OMERI05G04050,
OMERI05G04080, OMERI05G04090, OMERI05G04220, OMERI05G04230, OMERI05G04240, OMERI05G04260, OMERI05G04370, OMERI05G04380, OMERI05G04400, OMERI05G04510, OMERI05G04520, OMERI05G04600, OMERI05G04650, OMERI05G04680, OMERI05G04700, OMERI05G04710, OMERI05G04740, OMERI05G04750, OMERI05G04780, OMERI05G04830, OMERI05G04840, OMERI05G04850, OMERI05G04870, OMERI05G04880, OMERI05G04890,
OMERI05G04950, OMERI05G04980, OMERI05G05010, OMERI05G05020, OMERI05G05030, OMERI05G05080, OMERI05G05090, OMERI05G05120, OMERI05G05150, OMERI05G05160, OMERI05G05170, OMERI05G05180, OMERI05G05280, OMERI05G05330, OMERI05G05340, OMERI05G05350, OMERI05G05380, OMERI05G05390, OMERI05G05430, OMERI05G05460, OMERI05G05470, OMERI05G05500, OMERI05G05510, OMERI05G05580, OMERI05G05590,
OMERI05G05680, OMERI05G05760, OMERI05G05820, OMERI05G05830, OMERI05G05860, OMERI05G05950, OMERI05G05990, OMERI05G06020, OMERI05G06030, OMERI05G06060, OMERI05G06150, OMERI05G06160, OMERI05G06230, OMERI05G06260, OMERI05G06370, OMERI05G06380, OMERI05G06430, OMERI05G06440, OMERI05G06480, OMERI05G06490, OMERI05G06580, OMERI05G06660, OMERI05G06670, OMERI05G06690, OMERI05G06700,
OMERI05G06710, OMERI05G06770, OMERI05G06800, OMERI05G06840, OMERI05G06880, OMERI05G06890, OMERI05G06900, OMERI05G06940, OMERI05G06950, OMERI05G06970, OMERI05G07010, OMERI05G07120, OMERI05G07140, OMERI05G07190, OMERI05G07300, OMERI05G07310, OMERI05G07320, OMERI05G07330, OMERI05G07340, OMERI05G07390, OMERI05G07420, OMERI05G07470, OMERI05G07500, OMERI05G07540, OMERI05G07600,
OMERI05G07670, OMERI05G07690, OMERI05G07720, OMERI05G07750, OMERI05G07770, OMERI05G07780, OMERI05G07820, OMERI05G07840, OMERI05G07870, OMERI05G07910, OMERI05G07950, OMERI05G07960, OMERI05G07990, OMERI05G08010, OMERI05G08020, OMERI05G08070, OMERI05G08090, OMERI05G08110, OMERI05G08120, OMERI05G08130, OMERI05G08220, OMERI05G08280, OMERI05G08290, OMERI05G08300, OMERI05G08310,
OMERI05G08380, OMERI05G08390, OMERI05G08420, OMERI05G08440, OMERI05G08460, OMERI05G08590, OMERI05G08600, OMERI05G08680, OMERI05G08720, OMERI05G08860, OMERI05G08890, OMERI05G08900, OMERI05G08920, OMERI05G09010, OMERI05G09030, OMERI05G09110, OMERI05G09150, OMERI05G09170, OMERI05G09200, OMERI05G09210, OMERI05G09220, OMERI05G09240, OMERI05G09260, OMERI05G09290, OMERI05G09300,
OMERI05G09340, OMERI05G09350, OMERI05G09380, OMERI05G09390, OMERI05G09410, OMERI05G09440, OMERI05G09470, OMERI05G09480, OMERI05G09530, OMERI05G09590, OMERI05G09640, OMERI05G09840, OMERI05G09850, OMERI05G09860, OMERI05G09870, OMERI05G09900, OMERI05G09920, OMERI05G09940, OMERI05G10000, OMERI05G10020, OMERI05G10050, OMERI05G10090, OMERI05G10100, OMERI05G10150, OMERI05G10330,
OMERI05G10340, OMERI05G10370, OMERI05G10420, OMERI05G10450, OMERI05G10470, OMERI05G10530, OMERI05G10550, OMERI05G10580, OMERI05G10590, OMERI05G10610, OMERI05G10630, OMERI05G10640, OMERI05G10650, OMERI05G10660, OMERI05G10710, OMERI05G10800, OMERI05G10820, OMERI05G10830, OMERI05G10920, OMERI05G10930, OMERI05G10940, OMERI05G10970, OMERI05G11010, OMERI05G11060, OMERI05G11070,
OMERI05G11080, OMERI05G11120, OMERI05G11160, OMERI05G11180, OMERI05G11200, OMERI05G11210, OMERI05G11220, OMERI05G11250, OMERI05G11270, OMERI05G11330, OMERI05G11350, OMERI05G11380, OMERI05G11470, OMERI05G11480, OMERI05G11510, OMERI05G11520, OMERI05G11540, OMERI05G11570, OMERI05G11580, OMERI05G11610, OMERI05G11620, OMERI05G11720, OMERI05G11730, OMERI05G11740, OMERI05G11750,
OMERI05G11760, OMERI05G11800, OMERI05G11810, OMERI05G11820, OMERI05G11840, OMERI05G11860, OMERI05G11940, OMERI05G11960, OMERI05G11980, OMERI05G12000, OMERI05G12020, OMERI05G12050, OMERI05G12080, OMERI05G12100, OMERI05G12120, OMERI05G12170, OMERI05G12200, OMERI05G12260, OMERI05G12280, OMERI05G12290, OMERI05G12300, OMERI05G12310, OMERI05G12320, OMERI05G12360, OMERI05G12480,
OMERI05G12500, OMERI05G12550, OMERI05G12580, OMERI05G12590, OMERI05G12610, OMERI05G12640, OMERI05G12650, OMERI05G12690, OMERI05G12700, OMERI05G12710, OMERI05G12740, OMERI05G12770, OMERI05G12830, OMERI05G12840, OMERI05G12850, OMERI05G12860, OMERI05G12870, OMERI05G12880, OMERI05G12920, OMERI05G12970, OMERI05G12980, OMERI05G13030, OMERI05G13050, OMERI05G13110, OMERI05G13120,
OMERI05G13150, OMERI05G13180, OMERI05G13190, OMERI05G13210, OMERI05G13220, OMERI05G13280, OMERI05G13320, OMERI05G13400, OMERI05G13410, OMERI05G13440, OMERI05G13490, OMERI05G13500, OMERI05G13510, OMERI05G13530, OMERI05G13550, OMERI05G13560, OMERI05G13600, OMERI05G13650, OMERI05G13660, OMERI05G13690, OMERI05G13710, OMERI05G13750, OMERI05G13840, OMERI05G13850, OMERI05G13860,
OMERI05G13870, OMERI05G13880, OMERI05G13890, OMERI05G13900, OMERI05G13910, OMERI05G13960, OMERI05G13970, OMERI05G14020, OMERI05G14030, OMERI05G14040, OMERI05G14060, OMERI05G14070, OMERI05G14130, OMERI05G14160, OMERI05G14180, OMERI05G14210, OMERI05G14250, OMERI05G14290, OMERI05G14340, OMERI05G14390, OMERI05G14430, OMERI05G14490, OMERI05G14500, OMERI05G14530, OMERI05G14550,
OMERI05G14580, OMERI05G14620, OMERI05G14660, OMERI05G14670, OMERI05G14690, OMERI05G14700, OMERI05G14710, OMERI05G14750, OMERI05G14830, OMERI05G14870, OMERI05G14880, OMERI05G14890, OMERI05G14900, OMERI05G14930, OMERI05G15010, OMERI05G15030, OMERI05G15060, OMERI05G15070, OMERI05G15090, OMERI05G15110, OMERI05G15130, OMERI05G15150, OMERI05G15170, OMERI05G15190, OMERI05G15240,
OMERI05G15320, OMERI05G15340, OMERI05G15390, OMERI05G15410, OMERI05G15430, OMERI05G15450, OMERI05G15460, OMERI05G15470, OMERI05G15480, OMERI05G15500, OMERI05G15520, OMERI05G15550, OMERI05G15600, OMERI05G15610, OMERI05G15650, OMERI05G15680, OMERI05G15690, OMERI05G15720, OMERI05G15730, OMERI05G15820, OMERI05G15840, OMERI05G15870, OMERI05G15950, OMERI05G15960, OMERI05G15970,
OMERI05G16000, OMERI05G16010, OMERI05G16050, OMERI05G16090, OMERI05G16130, OMERI05G16160, OMERI05G16190, OMERI05G16200, OMERI05G16220, OMERI05G16240, OMERI05G16270, OMERI05G16280, OMERI05G16290, OMERI05G16320, OMERI05G16330, OMERI05G16340, OMERI05G16370, OMERI05G16400, OMERI05G16420, OMERI05G16430, OMERI05G16440, OMERI05G16450, OMERI05G16500, OMERI05G16510, OMERI05G16520,
OMERI05G16530, OMERI05G16620, OMERI05G16630, OMERI05G16660, OMERI05G16700, OMERI05G16730, OMERI05G16740, OMERI05G16750, OMERI05G16820, OMERI05G16830, OMERI05G16850, OMERI05G16910, OMERI05G16930, OMERI05G16950, OMERI05G16970, OMERI05G16990, OMERI05G17000, OMERI05G17040, OMERI05G17050, OMERI05G17090, OMERI05G17100, OMERI05G17110, OMERI05G17160, OMERI05G17170, OMERI05G17190,
OMERI05G17200, OMERI05G17220, OMERI05G17270, OMERI05G17310, OMERI05G17330, OMERI05G17340, OMERI05G17350, OMERI05G17360, OMERI05G17370, OMERI05G17390, OMERI05G17410, OMERI05G17420, OMERI05G17440, OMERI05G17490, OMERI05G17520, OMERI05G17530, OMERI05G17630, OMERI05G17710, OMERI05G17720, OMERI05G17740, OMERI05G17750, OMERI05G17770, OMERI05G17790, OMERI05G17800, OMERI05G17820,
OMERI05G17950, OMERI05G17960, OMERI05G18000, OMERI05G18030, OMERI05G18050, OMERI05G18090, OMERI05G18120, OMERI05G18130, OMERI05G18170, OMERI05G18180, OMERI05G18220, OMERI05G18280, OMERI05G18340, OMERI05G18360, OMERI05G18500, OMERI05G18520, OMERI05G18530, OMERI05G18630, OMERI05G18640, OMERI05G18650, OMERI05G18660, OMERI05G18670, OMERI05G18700, OMERI05G18710, OMERI05G18720,
OMERI05G18730, OMERI05G18740, OMERI05G18790, OMERI05G18810, OMERI05G18820, OMERI05G18870, OMERI05G18900, OMERI05G18950, OMERI05G18960, OMERI05G18970, OMERI05G19030, OMERI05G19080, OMERI05G19110, OMERI05G19130, OMERI05G19140, OMERI05G19160, OMERI05G19170, OMERI05G19190, OMERI05G19210, OMERI05G19220, OMERI05G19230, OMERI05G19260, OMERI05G19290, OMERI05G19300, OMERI05G19310,
OMERI05G19340, OMERI05G19430, OMERI05G19440, OMERI05G19450, OMERI05G19470, OMERI05G19480, OMERI05G19500, OMERI05G19510, OMERI05G19540, OMERI05G19560, OMERI05G19650, OMERI05G19670, OMERI05G19690, OMERI05G19700, OMERI05G19710, OMERI05G19830, OMERI05G19840, OMERI05G19850, OMERI05G19860, OMERI05G19870, OMERI05G19950, OMERI05G19970, OMERI05G19990, OMERI05G20010, OMERI05G20020,
OMERI05G20040, OMERI05G20050, OMERI05G20060, OMERI05G20140, OMERI05G20150, OMERI05G20160, OMERI05G20170, OMERI05G20190, OMERI05G20200, OMERI05G20210, OMERI05G20240, OMERI05G20250, OMERI05G20270, OMERI05G20280, OMERI05G20300, OMERI05G20310, OMERI05G20330, OMERI05G20340, OMERI05G20420, OMERI05G20440, OMERI05G20460, OMERI05G20470, OMERI05G20480, OMERI05G20510, OMERI05G20540,
OMERI05G20550, OMERI05G20560, OMERI05G20680, OMERI05G20690, OMERI05G20710, OMERI05G20860, OMERI05G20890, OMERI05G20940, OMERI05G20950, OMERI05G20960, OMERI05G20990, OMERI05G21060, OMERI05G21080, OMERI05G21100, OMERI05G21200, OMERI05G21210, OMERI05G21230, OMERI05G21240, OMERI05G21250, OMERI05G21300, OMERI05G21330, OMERI05G21340, OMERI05G21360, OMERI05G21370, OMERI05G21380,
OMERI05G21390, OMERI05G21400, OMERI05G21430, OMERI05G21460, OMERI05G21490, OMERI05G21530, OMERI05G21590, OMERI05G21600, OMERI05G21610, OMERI05G21740, OMERI05G21750, OMERI05G21780, OMERI05G21820, OMERI05G21940, OMERI05G21960, OMERI05G21980, OMERI05G21990, OMERI05G22000, OMERI05G22010, OMERI05G22020, OMERI05G22090, OMERI05G22100, OMERI05G22110, OMERI05G22150, OMERI05G22170,
OMERI05G22200, OMERI05G22240, OMERI05G22250, OMERI05G22270, OMERI05G22280, OMERI05G22360, OMERI05G22370, OMERI05G22420, OMERI05G22450, OMERI05G22510, OMERI05G22540, OMERI05G22580, OMERI05G22590, OMERI05G22600, OMERI05G22610, OMERI05G22630, OMERI05G22640, OMERI05G22670, OMERI05G22680, OMERI05G22690, OMERI05G22700, OMERI05G22730, OMERI05G22770, OMERI05G22800, OMERI05G22810,
OMERI05G22830, OMERI05G22850, OMERI05G22890, OMERI05G22910, OMERI05G22940, OMERI05G22950, OMERI05G23000, OMERI05G23010, OMERI05G23030, OMERI05G23070, OMERI05G23080, OMERI05G23120, OMERI05G23140, OMERI05G23150, OMERI05G23210, OMERI05G23230, OMERI05G23360, OMERI05G23370, OMERI05G23380, OMERI05G23410, OMERI05G23430, OMERI05G23490, OMERI05G23510, OMERI05G23540, OMERI05G23680,
OMERI05G23700, OMERI05G23740, OMERI05G23770, OMERI05G23780, OMERI05G23800, OMERI05G23840, OMERI05G23880, OMERI05G23900, OMERI05G24010, OMERI05G24030, OMERI05G24060, OMERI05G24070, OMERI05G24100, OMERI05G24110, OMERI06G00010, OMERI06G00040, OMERI06G00060, OMERI06G00150, OMERI06G00210, OMERI06G00260, OMERI06G00280, OMERI06G00320, OMERI06G00370, OMERI06G00480, OMERI06G00520,
OMERI06G00530, OMERI06G00540, OMERI06G00570, OMERI06G00600, OMERI06G00830, OMERI06G00850, OMERI06G00870, OMERI06G00950, OMERI06G00970, OMERI06G01020, OMERI06G01050, OMERI06G01110, OMERI06G01120, OMERI06G01140, OMERI06G01170, OMERI06G01200, OMERI06G01320, OMERI06G01330, OMERI06G01360, OMERI06G01380, OMERI06G01530, OMERI06G01540, OMERI06G01590, OMERI06G01610, OMERI06G01630,
OMERI06G01640, OMERI06G01670, OMERI06G01700, OMERI06G01710, OMERI06G01800, OMERI06G01830, OMERI06G01860, OMERI06G01880, OMERI06G01900, OMERI06G01940, OMERI06G01950, OMERI06G01970, OMERI06G01980, OMERI06G01990, OMERI06G02050, OMERI06G02080, OMERI06G02140, OMERI06G02160, OMERI06G02170, OMERI06G02180, OMERI06G02220, OMERI06G02270, OMERI06G02300, OMERI06G02310, OMERI06G02330,
OMERI06G02380, OMERI06G02400, OMERI06G02410, OMERI06G02420, OMERI06G02440, OMERI06G02470, OMERI06G02480, OMERI06G02500, OMERI06G02510, OMERI06G02520, OMERI06G02540, OMERI06G02570, OMERI06G02580, OMERI06G02600, OMERI06G02610, OMERI06G02620, OMERI06G02640, OMERI06G02700, OMERI06G02750, OMERI06G02770, OMERI06G02850, OMERI06G02900, OMERI06G02920, OMERI06G02930, OMERI06G02950,
OMERI06G02970, OMERI06G03070, OMERI06G03080, OMERI06G03090, OMERI06G03110, OMERI06G03140, OMERI06G03200, OMERI06G03240, OMERI06G03280, OMERI06G03320, OMERI06G03350, OMERI06G03390, OMERI06G03440, OMERI06G03480, OMERI06G03570, OMERI06G03590, OMERI06G03630, OMERI06G03650, OMERI06G03660, OMERI06G03680, OMERI06G03760, OMERI06G03770, OMERI06G03780, OMERI06G03810, OMERI06G03820,
OMERI06G03840, OMERI06G03850, OMERI06G03870, OMERI06G03880, OMERI06G03940, OMERI06G03960, OMERI06G04020, OMERI06G04050, OMERI06G04070, OMERI06G04080, OMERI06G04110, OMERI06G04130, OMERI06G04150, OMERI06G04180, OMERI06G04200, OMERI06G04240, OMERI06G04260, OMERI06G04280, OMERI06G04300, OMERI06G04320, OMERI06G04330, OMERI06G04360, OMERI06G04410, OMERI06G04440, OMERI06G04490,
OMERI06G04550, OMERI06G04560, OMERI06G04590, OMERI06G04600, OMERI06G04630, OMERI06G04650, OMERI06G04660, OMERI06G04670, OMERI06G04680, OMERI06G04700, OMERI06G04710, OMERI06G04770, OMERI06G04790, OMERI06G04810, OMERI06G04830, OMERI06G04860, OMERI06G04870, OMERI06G04890, OMERI06G04970, OMERI06G04980, OMERI06G05030, OMERI06G05040, OMERI06G05050, OMERI06G05090, OMERI06G05120,
OMERI06G05130, OMERI06G05140, OMERI06G05150, OMERI06G05160, OMERI06G05170, OMERI06G05180, OMERI06G05190, OMERI06G05210, OMERI06G05250, OMERI06G05310, OMERI06G05360, OMERI06G05440, OMERI06G05540, OMERI06G05550, OMERI06G05570, OMERI06G05580, OMERI06G05590, OMERI06G05600, OMERI06G05640, OMERI06G05700, OMERI06G05780, OMERI06G05810, OMERI06G05820, OMERI06G05850, OMERI06G05870,
OMERI06G05890, OMERI06G05960, OMERI06G05970, OMERI06G06050, OMERI06G06060, OMERI06G06070, OMERI06G06080, OMERI06G06140, OMERI06G06150, OMERI06G06240, OMERI06G06300, OMERI06G06310, OMERI06G06340, OMERI06G06410, OMERI06G06440, OMERI06G06460, OMERI06G06500, OMERI06G06530, OMERI06G06560, OMERI06G06570, OMERI06G06600, OMERI06G06610, OMERI06G06660, OMERI06G06670, OMERI06G06720,
OMERI06G06730, OMERI06G06780, OMERI06G06810, OMERI06G06820, OMERI06G06830, OMERI06G06890, OMERI06G06900, OMERI06G06940, OMERI06G06970, OMERI06G07050, OMERI06G07200, OMERI06G07250, OMERI06G07270, OMERI06G07280, OMERI06G07300, OMERI06G07320, OMERI06G07360, OMERI06G07380, OMERI06G07430, OMERI06G07440, OMERI06G07500, OMERI06G07520, OMERI06G07560, OMERI06G07570, OMERI06G07600,
OMERI06G07710, OMERI06G07720, OMERI06G07730, OMERI06G07740, OMERI06G07750, OMERI06G07780, OMERI06G07810, OMERI06G07840, OMERI06G07850, OMERI06G07890, OMERI06G07920, OMERI06G07930, OMERI06G07960, OMERI06G08000, OMERI06G08060, OMERI06G08070, OMERI06G08090, OMERI06G08100, OMERI06G08130, OMERI06G08140, OMERI06G08150, OMERI06G08160, OMERI06G08230, OMERI06G08250, OMERI06G08270,
OMERI06G08280, OMERI06G08290, OMERI06G08340, OMERI06G08410, OMERI06G08430, OMERI06G08440, OMERI06G08450, OMERI06G08460, OMERI06G08490, OMERI06G08510, OMERI06G08590, OMERI06G08650, OMERI06G08660, OMERI06G08690, OMERI06G08700, OMERI06G08770, OMERI06G08780, OMERI06G08880, OMERI06G08900, OMERI06G09010, OMERI06G09020, OMERI06G09090, OMERI06G09150, OMERI06G09160, OMERI06G09220,
OMERI06G09340, OMERI06G09350, OMERI06G09370, OMERI06G09380, OMERI06G09410, OMERI06G09430, OMERI06G09480, OMERI06G09500, OMERI06G09520, OMERI06G09560, OMERI06G09570, OMERI06G09580, OMERI06G09590, OMERI06G09610, OMERI06G09670, OMERI06G09680, OMERI06G09720, OMERI06G09730, OMERI06G09850, OMERI06G09860, OMERI06G09880, OMERI06G09920, OMERI06G10020, OMERI06G10080, OMERI06G10090,
OMERI06G10130, OMERI06G10190, OMERI06G10210, OMERI06G10220, OMERI06G10240, OMERI06G10270, OMERI06G10280, OMERI06G10300, OMERI06G10310, OMERI06G10320, OMERI06G10330, OMERI06G10340, OMERI06G10400, OMERI06G10430, OMERI06G10440, OMERI06G10460, OMERI06G10490, OMERI06G10520, OMERI06G10580, OMERI06G10690, OMERI06G10760, OMERI06G10780, OMERI06G10800, OMERI06G10830, OMERI06G10840,
OMERI06G10860, OMERI06G10870, OMERI06G10900, OMERI06G10910, OMERI06G10950, OMERI06G10970, OMERI06G10980, OMERI06G11010, OMERI06G11020, OMERI06G11030, OMERI06G11060, OMERI06G11160, OMERI06G11190, OMERI06G11260, OMERI06G11280, OMERI06G11310, OMERI06G11320, OMERI06G11330, OMERI06G11360, OMERI06G11370, OMERI06G11430, OMERI06G11510, OMERI06G11530, OMERI06G11610, OMERI06G11630,
OMERI06G11720, OMERI06G11730, OMERI06G11750, OMERI06G11760, OMERI06G11830, OMERI06G11840, OMERI06G11850, OMERI06G11860, OMERI06G11870, OMERI06G11880, OMERI06G11920, OMERI06G11940, OMERI06G11970, OMERI06G11980, OMERI06G12050, OMERI06G12060, OMERI06G12090, OMERI06G12240, OMERI06G12260, OMERI06G12310, OMERI06G12320, OMERI06G12370, OMERI06G12410, OMERI06G12420, OMERI06G12520,
OMERI06G12530, OMERI06G12570, OMERI06G12600, OMERI06G12660, OMERI06G12680, OMERI06G12700, OMERI06G12710, OMERI06G12730, OMERI06G12750, OMERI06G12770, OMERI06G12810, OMERI06G12840, OMERI06G12900, OMERI06G12910, OMERI06G12920, OMERI06G12930, OMERI06G12950, OMERI06G12960, OMERI06G12980, OMERI06G13010, OMERI06G13060, OMERI06G13130, OMERI06G13150, OMERI06G13200, OMERI06G13210,
OMERI06G13250, OMERI06G13260, OMERI06G13330, OMERI06G13340, OMERI06G13370, OMERI06G13430, OMERI06G13470, OMERI06G13490, OMERI06G13510, OMERI06G13550, OMERI06G13600, OMERI06G13610, OMERI06G13640, OMERI06G13710, OMERI06G13730, OMERI06G13750, OMERI06G13770, OMERI06G13800, OMERI06G13810, OMERI06G13860, OMERI06G13900, OMERI06G14040, OMERI06G14050, OMERI06G14060, OMERI06G14090,
OMERI06G14120, OMERI06G14200, OMERI06G14210, OMERI06G14230, OMERI06G14260, OMERI06G14270, OMERI06G14310, OMERI06G14350, OMERI06G14470, OMERI06G14540, OMERI06G14570, OMERI06G14690, OMERI06G14710, OMERI06G14750, OMERI06G14760, OMERI06G14810, OMERI06G14820, OMERI06G14880, OMERI06G14910, OMERI06G14920, OMERI06G14970, OMERI06G14980, OMERI06G15010, OMERI06G15020, OMERI06G15080,
OMERI06G15120, OMERI06G15130, OMERI06G15140, OMERI06G15250, OMERI06G15290, OMERI06G15310, OMERI06G15330, OMERI06G15430, OMERI06G15460, OMERI06G15500, OMERI06G15520, OMERI06G15550, OMERI06G15590, OMERI06G15630, OMERI06G15640, OMERI06G15700, OMERI06G15710, OMERI06G15760, OMERI06G15810, OMERI06G15840, OMERI06G15890, OMERI06G15940, OMERI06G15980, OMERI06G16000, OMERI06G16050,
OMERI06G16090, OMERI06G16100, OMERI06G16110, OMERI06G16130, OMERI06G16170, OMERI06G16180, OMERI06G16270, OMERI06G16280, OMERI06G16310, OMERI06G16370, OMERI06G16380, OMERI06G16450, OMERI06G16470, OMERI06G16480, OMERI06G16510, OMERI06G16640, OMERI06G16720, OMERI06G16740, OMERI06G16780, OMERI06G16840, OMERI06G16870, OMERI06G16900, OMERI06G16920, OMERI06G16950, OMERI06G16960,
OMERI06G16980, OMERI06G17010, OMERI06G17020, OMERI06G17070, OMERI06G17080, OMERI06G17130, OMERI06G17180, OMERI06G17190, OMERI06G17260, OMERI06G17270, OMERI06G17280, OMERI06G17320, OMERI06G17330, OMERI06G17380, OMERI06G17390, OMERI06G17430, OMERI06G17440, OMERI06G17470, OMERI06G17560, OMERI06G17650, OMERI06G17680, OMERI06G17690, OMERI06G17700, OMERI06G17740, OMERI06G17780
